Organism: Pseudomonas aeruginosa UCBPP-PA14. Proteins placed by automatic annotation (unreviewed entries).

Other members. Genes: nirE (PA14_06660, A0A0H2ZL42), cobA (PA14_41563, A0A0H2ZM18)

Pathway: siroheme biosynthesis (porphyrin-containing compound metabolism) in Pseudomonas aeruginosa UCBPP-PA14.
